# Bacterial secretion system - Microbulbifer hydrolyticus
KEGG pathway mhyd03070
Organism: Microbulbifer hydrolyticus (Prokaryotes > Bacteria > other Gammaproteobacteria > Microbulbifer)
Derived from the reference map by orthology, which does not show that the pathway is active here.
Class: Environmental Information Processing > Membrane transport

Gram-negative bacteria secrete a wide range of proteins whose functions include biogenesis of organelles, such as pilli and flagella, nutrient acquisition, virulence, and efflux of drugs and other toxins. Six distinct secretion systems have been shown to mediate protein export through the inner and outer membranes of Gram-negative bacteria. These pathways are highly conserved throughout the Gram-negative bacterial species. In Gram-positive bacteria, secreted proteins are commonly translocated across the single membrane by the Sec pathway or the two-arginine (Tat) pathway.

Genes
- GTQ55_03165: TolC family outer membrane protein [K12340]
- gspD (GTQ55_08750): type II secretion system secretin GspD [K02453]
- GTQ55_08745: hypothetical protein [K02452]
- gspF (GTQ55_08760): type II secretion system inner membrane protein GspF [K02455]
- gspG (GTQ55_08765): type II secretion system major pseudopilin GspG [K02456]
- GTQ55_08770: prepilin-type N-terminal cleavage/methylation domain-containing protein [K02457]
- gspI (GTQ55_08775): type II secretion system minor pseudopilin GspI [K02458]
- gspJ (GTQ55_08780): type II secretion system minor pseudopilin GspJ [K02459]
- gspK (GTQ55_08785): type II secretion system minor pseudopilin GspK [K02460]
- GTQ55_08790: hypothetical protein [K02461]
- GTQ55_08795: type II secretion system protein M [K02462]
- GTQ55_03055: type II/IV secretion system protein [K02454; EC 7.4.2.8]
- gspE (GTQ55_08755): type II secretion system ATPase GspE [K02454; EC 7.4.2.8]
- secD (GTQ55_05815): protein translocase subunit SecD [K03072]
- secF (GTQ55_05820): protein translocase subunit SecF [K03074]
- secE (GTQ55_14825): preprotein translocase subunit SecE [K03073]
- secG (GTQ55_14275): preprotein translocase subunit SecG [K03075]
- secY (GTQ55_14655): preprotein translocase subunit SecY [K03076]
- yajC (GTQ55_09340): preprotein translocase subunit YajC [K03210]
- yidC (GTQ55_00025): membrane protein insertase YidC [K03217]
- secA (GTQ55_13065): preprotein translocase subunit SecA [K03070; EC 7.4.2.8]
- ftsY (GTQ55_00590): signal recognition particle-docking protein FtsY [K03110]
- secB (GTQ55_01555): protein-export chaperone SecB [K03071]
- GTQ55_11320: signal recognition particle protein [K03106; EC 3.6.5.4]
- tatA (GTQ55_00775): twin-arginine translocase TatA/TatE family subunit [K03116]
- tatB (GTQ55_00780): twin-arginine translocase subunit TatB [K03117]
- tatC (GTQ55_00785): twin-arginine translocase subunit TatC [K03118]
- tssI (GTQ55_01835): type VI secretion system tip protein VgrG [K11904]
- GTQ55_01840: Hcp1 family type VI secretion system effector [K11903]
- tssJ (GTQ55_01755): type VI secretion system lipoprotein TssJ [K11906]
- tssM (GTQ55_01770): type VI secretion system membrane subunit TssM [K11891]
- GTQ55_01765: DotU family type IV/VI secretion system protein [K11892]
- tssH (GTQ55_01820): type VI secretion system ATPase TssH [K11907]
- tagH (GTQ55_01750): type VI secretion system-associated FHA domain protein TagH [K11913]

Compounds on the reference map, across all species
ATP
